7,8-dihydroneopterin triphosphate biosynthesis in Streptomyces violaceus subsp. violarus

Class: Cofactor biosynthesis. Proteins placed by automatic annotation (unreviewed entries).

Sub-pathway: 7,8-dihydroneopterin triphosphate from GTP
Step 1 of 1: GTP cyclohydrolase I (EC 3.5.4.16). Genes: folE (FHS41_004848, A0A7W4ZTH8)
  GTP + H2O = 7,8-dihydroneopterin 3'-triphosphate + formate + H(+) [RHEA:17473]
